Methane metabolism in unclassified Lachnospiraceae (metagenomic species pangenome msp_0514)
Subsystem of Gut microbiome atlas model msp_0514, a genome-scale metabolic model of unclassified Lachnospiraceae (metagenomic species pangenome msp_0514). It holds 5 reactions.
The model file names no subsystems; reactions are grouped by the subsystem or pathway that their identifiers have in BiGG, VMH, KEGG or MetaCyc, so a group may be only a fragment of its pathway.

reaction | equation | compartment | EC | gene rule | PMID
rxn11858 | H2O + Acetyl-CoA + 2-Oxoadipate → CoA + H+ + (R)-(homo)2citrate | cytosol | 4.1.3.- | - | -
rxn11859 | H2O + Acetyl-CoA + 2-Oxopimelate → CoA + H+ + (R)-(homo)3citrate | cytosol | 4.1.3.- | - | -
rxn00545: ATP:D-fructose-6-phosphate 1-phosphotransferase | ATP + D-fructose-6-phosphate → ADP + D-fructose-1,6-bisphosphate | cytosol | 2.7.1.11 | - | -
rxn00549: D-Fructose-1,6-bisphosphate 1-phosphohydrolase | H2O + D-fructose-1,6-bisphosphate → Phosphate + H+ + D-fructose-6-phosphate | cytosol | 3.1.3.11 | - | -
rxn00786: D-Fructose-1,6-bisphosphate D-glyceraldehyde-3-phosphate-lyase | D-fructose-1,6-bisphosphate ⇌ Glycerone-phosphate + Glyceraldehyde3-phosphate | cytosol | 4.1.2.13 | - | -